Organism: Phyllostachys edulis
Source: MapMan bin assignment (PLAZA 5.0)

Genes assigned to this bin (3):
- PH02Gene12969
- PH02Gene48593
- PH02Gene16649

MapMan bin: Protein translocation > nucleus > nucleocytoplasmic transport > cargo receptor activities > import karyopherin (KA120)
Identifier: 23.5.1.2.7
Parent bin: Protein translocation > nucleus > nucleocytoplasmic transport > cargo receptor activities
